One subsystem of EMBL GEMs Nitrincola lacisaponensis 4CA, a genome-scale metabolic model of Nitrincola lacisaponensis 4CA: 33 reactions and 19 genes.
The model file names no subsystems; reactions are grouped by the subsystem or pathway that their identifiers have in BiGG, VMH, KEGG or MetaCyc, so a group may be only a fragment of its pathway.

1. 3-deoxy -D-manno-octulosonic -acid 8-phosphate synthase, EC 2.5.1.55
   D-Arabinose 5-phosphate + H2O + Phosphoenolpyruvate => 3-Deoxy-D-manno-octulosonate 8-phosphate + Phosphate  (cytosol)
   Genes: WP_036542773.1

2. 3-deoxy-manno-octulosonate-8-phosphatase, EC 3.1.3.45
   H2O + 3-Deoxy-D-manno-octulosonate 8-phosphate => 3-Deoxy-D-manno-2-octulosonate + Phosphate  (cytosol)
   Genes: WP_036545194.1

3. 3-deoxy-manno-octulosonate cytidylyltransferase, EC 2.7.7.38
   CTP + 3-Deoxy-D-manno-2-octulosonate => CMP-3-deoxy-D-manno-octulosonate + Diphosphate  (cytosol)
   Genes: WP_036546061.1

4. 3-deoxy-D-manno-octulosonic acid transferase, EC 2.4.99.12
   CMP-3-deoxy-D-manno-octulosonate + 2,3,2'3'-Tetrakis(beta-hydroxymyristoyl)-D-glucosaminyl-1,6-beta-D-glucosamine 1,4'-bisphosphate => CMP + H+ + KDO-lipid IV(A)  (cytosol)
   Genes: WP_036545334.1

5. 3-deoxy-D-manno-octulosonic acid transferase, EC 2.4.99.13
   CMP-3-deoxy-D-manno-octulosonate + KDO-lipid IV(A) => CMP + H+ + KDO(2)-lipid IV(A)  (cytosol)
   Genes: WP_036545334.1

6. Endotoxin Synthesis (lauroyl transferase), EC 2.3.1.241
   Dodecanoyl-ACP (n-C12:0ACP) + KDO(2)-lipid IV(A) => Acyl carrier protein + KDO(2)-lipid IV(A) with laurate  (cytosol)
   Genes: WP_036545331.1

7. UDP-N-acetylglucosamine acyltransferase, EC 2.3.1.129
   (R)-3-Hydroxytetradecanoyl-[acyl-carrier protein] + UDP-N-acetyl-D-glucosamine <=> Acyl carrier protein + UDP-3-O-(3-hydroxytetradecanoyl)-N-acetylglucosamine  (cytosol)
   Genes: WP_036544668.1 or (WP_010323864.1 and WP_036544668.1)

8. UDP-3-O-acetylglucosamine deacetylase, EC 3.5.1.108
   H2O + UDP-3-O-(3-hydroxytetradecanoyl)-N-acetylglucosamine => Acetate + UDP-3-O-(3-hydroxytetradecanoyl)-D-glucosamine  (cytosol)
   Genes: WP_036543800.1

9. UDP-3-O-(3-hydroxymyristoyl)glucosamine acyltransferase, EC 2.3.1.191
   (R)-3-Hydroxytetradecanoyl-[acyl-carrier protein] + UDP-3-O-(3-hydroxytetradecanoyl)-D-glucosamine => Acyl carrier protein + H+ + UDP-2,3-bis(3-hydroxytetradecanoyl)glucosamine  (cytosol)
   Genes: WP_036544666.1

10. Lipid A disaccaride synthase, EC 2.4.1.182
   2,3-Bis(3-hydroxytetradecanoyl)-beta-D-glucosaminyl 1-phosphate + UDP-2,3-bis(3-hydroxytetradecanoyl)glucosamine => H+ + Lipid A Disaccharide + UDP  (cytosol)
   Genes: WP_084154404.1

11. Tetraacyldisaccharide 4'kinase, EC 2.7.1.130
   ATP + Lipid A Disaccharide => ADP + H+ + 2,3,2'3'-Tetrakis(beta-hydroxymyristoyl)-D-glucosaminyl-1,6-beta-D-glucosamine 1,4'-bisphosphate  (cytosol)
   Genes: WP_036546055.1

12. UDP-sugar hydrolase, EC 3.6.1.54
   H2O + UDP-2,3-bis(3-hydroxytetradecanoyl)glucosamine => 2 H+ + 2,3-Bis(3-hydroxytetradecanoyl)-beta-D-glucosaminyl 1-phosphate + UMP  (cytosol)
   Genes: WP_036546082.1

13. Endotoxin Synthesis (myristoyl transferase), EC 2.3.1.243
   KDO(2)-lipid IV(A) with laurate + Myristoyl-ACP (n-C14:0ACP) => Acyl carrier protein + KDO(2)-lipid (A)  (cytosol)

14. Heptosyltransferase I (LPS core synthesis), EC 2.4
   ADP-L-glycero-D-manno-heptose + KDO(2)-lipid (A) => ADP + H+ + Heptosyl-kdo2-lipidA  (cytosol)

15. Heptosyltransferase II (LPS core synthesis), EC 2
   ADP-L-glycero-D-manno-heptose + Heptosyl-kdo2-lipidA => ADP + H+ + Heptosyl-heptosyl-kdo2-lipidA  (cytosol)

16. Glucosyltransferase (LPS core synthesis) (glucosyl-(1->4Hep1)-heptosyl-(1->3)-heptosyl-(1->5)-kdo2-lipidA)
   Heptosyl-heptosyl-kdo2-lipidA + UDPglucose => H+ + UDP + Glucosyl-heptosyl-heptosyl-kdo2-lipidA  (cytosol)
   Genes: WP_036544049.1

17. Heptosyltransferase (LPS core synthesis) (heptosyl-(1->3Hep2)-glucosyl-(1->4Hep1)-heptosyl-(1->3)-heptosyl-(1->5)-kdo2-lipidA)
   ADP-L-glycero-D-manno-heptose + Glucosyl-heptosyl-heptosyl-kdo2-lipidA => ADP + H+ + Heptosyl-glucosyl-heptosyl-heptosyl-kdo2-lipidA  (cytosol)

18. Geobacter metallireucens modelified lipid A transport via ABC system (periplasm)
   ATP [cytosol] + H2O [cytosol] + Heptosyl-glucosyl-heptosyl-heptosyl-kdo2-lipidA [cytosol] => ADP [cytosol] + H+ [cytosol] + Phosphate [cytosol] + Heptosyl-glucosyl-heptosyl-heptosyl-kdo2-lipidA [periplasm]
   Genes: WP_036545974.1

19. 4-amino-4-deoxy-L-arabinotransferase (LPS lipid A modification, periplasmic face of membrane))
   Undecaprenyl phosphate-4-amino-4-deoxy-L-arabinose + Heptosyl-glucosyl-heptosyl-heptosyl-kdo2-lipidA => Undecaprenyl phosphate + 4-Amino-4-deoxy-L-arabinose modified core oligosaccharide lipid A (G. metallireducens, variant 1)  (periplasm)

20. G. metallireducens core lipid A transport via ABC system (periplasm to extracellular)
   ATP [cytosol] + H2O [cytosol] + 4-Amino-4-deoxy-L-arabinose modified core oligosaccharide lipid A (G. metallireducens, variant 1) [periplasm] => ADP [cytosol] + H+ [cytosol] + Phosphate [cytosol] + 4-Amino-4-deoxy-L-arabinose modified core oligosaccharide lipid A (G. metallireducens, variant 1) [extracellular space]

21. Undecaprenyl phosphate transport (cytoplasm to periplasm)
   Undecaprenyl phosphate [periplasm] => Undecaprenyl phosphate [cytosol]

22. Galactosyltransferase LPS O antigen biosynthesis
   Undecaprenyl phosphate + UDPgalactose => UMP + Undecaprenyl-diphosphate-galactose  (cytosol)

23. Rhamnosyl transferase LPS O antigen biosynthesis
   DTDP-L-rhamnose + Undecaprenyl-diphosphate-galactose => DTDP + H+ + Undecaprenyl-diphosphate-galactose-rhamnose  (cytosol)

24. Mannosyl transferase LPS O antigen biosynthesis
   GDP-D-mannose + Undecaprenyl-diphosphate-galactose-rhamnose => GDP + H+ + Undecaprenyl-diphosphate-galactose-rhamnose-mannose  (cytosol)

25. Abequosyl transferase LPS O antigen biosynthesis
   Undecaprenyl-diphosphate-galactose-rhamnose-mannose + CDP-abequose => CDP + H+ + Undecaprenyl diphosphate galactose-rhamnose-mannose-abequose  (cytosol)

26. Sedoheptulose 7-phosphate isomerase, EC 5.3.1.28
   Sedoheptulose 7-phosphate => D-Glycero-D-manno-heptose 7-phosphate  (cytosol)
   Genes: WP_036543767.1

27. D-glycero-D-manno-heptose 7-phosphate kinase
   ATP + D-Glycero-D-manno-heptose 7-phosphate => ADP + D-Glycero-D-manno-heptose 1,7-bisphosphate + H+  (cytosol)
   Genes: WP_084154429.1

28. D-glycero-D-manno-heptose 1,7-bisphosphate phosphatase
   D-Glycero-D-manno-heptose 1,7-bisphosphate + H2O => D-Glycero-D-manno-heptose 1-phosphate + Phosphate  (cytosol)
   Genes: WP_036546236.1

29. D-glycero-D-manno-hepose 1-phosphate adenyltransferase, EC 2.7.7.70
   ATP + D-Glycero-D-manno-heptose 1-phosphate + H+ => ADP-D-glycero-D-manno-heptose + Diphosphate  (cytosol)
   Genes: WP_084154429.1

30. ADP-D-glycero-D-manno-heptose epimerase, EC 5.1.3.20
   ADP-D-glycero-D-manno-heptose => ADP-L-glycero-D-manno-heptose  (cytosol)

31. UDP-glucuronate C-4'' decarboxylase, EC 1.1.1.305
   NAD+ + UDP-D-glucuronate => CO2 + NADH + UDP-4-keto-pyranose  (cytosol)
   Genes: WP_036542846.1

32. UDP-4''-ketopentose:UDP-4-amino-4-deoxy-L-arabinose aminotransferase, EC 2.6.1.87
   L-Glutamate + UDP-4-keto-pyranose <=> 2-Oxoglutarate + Uridine 5''-diphospho-{beta}-4-deoxy-4-amino-L-arabinose  (cytosol)
   Genes: WP_036542832.1

33. Transport (cytoplasm to periplasm)
   Undecaprenyl phosphate-4-amino-4-deoxy-L-arabinose [cytosol] => Undecaprenyl phosphate-4-amino-4-deoxy-L-arabinose [periplasm]

Subsystem: Lipopolysaccharide Biosynthesis / Recycling